A KEGG organism pathway
Organism: Algoriphagus sp. NBT04N3 (Prokaryotes > Bacteria > Bacteroidota > Algoriphagus)
Derived from the reference map by orthology, which does not show that the pathway is active here.

Reactions
  Trinitrotoluene => 4-Hydroxylamino-2,6-dinitrotoluene. Trinitrotoluene + 2 NADPH + 2 H+ <=> 4-Hydroxylamino-2,6-dinitrotoluene + 2 NADP+ + H2O (R08014, EC 1.-.-.-). Catalysed by N-ethylmaleimide reductase: GYM62_19945.
  2,4-Diamino-6-nitrotoluene <=> 2,4-Diamino-6-hydroxylaminotoluene (R08034, EC 1.12.99.6). Catalysed by uptake hydrogenase small subunit: GYM62_10875; uptake hydrogenase large subunit: GYM62_03405, GYM62_10880.
  Trinitrotoluene => 4-Hydroxylamino-2,6-dinitrotoluene. Trinitrotoluene + 2 NADH + 2 H+ <=> 4-Hydroxylamino-2,6-dinitrotoluene + 2 NAD+ + H2O (R08017, EC 1.-.-.-). Catalysed by N-ethylmaleimide reductase: GYM62_19945.
  Trinitrotoluene => 2-Hydroxylamino-4,6-dinitrotoluene. Trinitrotoluene + 2 NADH + 2 H+ <=> 2-Hydroxylamino-4,6-dinitrotoluene + 2 NAD+ + H2O (R08042, EC 1.-.-.-). Catalysed by N-ethylmaleimide reductase: GYM62_19945.

The pathway described above: Nitrotoluene degradation - Algoriphagus sp. NBT04N3
KEGG pathway algo00633
Class: Metabolism > Xenobiotics biodegradation and metabolism
